One subsystem of EMBL GEMs Desulfospira joergensenii DSM 10085, a genome-scale metabolic model of Desulfospira joergensenii DSM 10085: 60 reactions and 92 genes.
The model file names no subsystems; reactions are grouped by the subsystem or pathway that their identifiers have in BiGG, VMH, KEGG or MetaCyc, so a group may be only a fragment of its pathway.

reaction | equation | compartment | EC | gene rule | PMID
2 Phosphoglycolate transport inout via proton symport | H+ [extracellular space] + 2-Phosphoglycolate [extracellular space] <-> 2-Phosphoglycolate [cytosol] + H+ [cytosol] | several | - | - | -
5 Methylthio D ribose transport inout via proton symport | 5-Methylthio-D-ribose [extracellular space] + H+ [extracellular space] <-> 5-Methylthio-D-ribose [cytosol] + H+ [cytosol] | several | - | - | -
4 aminobenzoate extracellular to cytosol | 4-Aminobenzoate [extracellular space] <-> 4-Aminobenzoate [cytosol] | several | - | - | -
Acetoin transport via ABC system | ATP [cytosol] + H2O [cytosol] + R Acetoin [extracellular space] -> ADP [cytosol] + H+ [cytosol] + Phosphate [cytosol] + R Acetoin [cytosol] | several | - | - | -
Adenosine transport in via proton symport | Adenosine [extracellular space] + H+ [extracellular space] -> Adenosine [cytosol] + H+ [cytosol] | several | - | WP_022668655.1 | -
L-alanine transport via ABC system | ATP [cytosol] + H2O [cytosol] + L-Alanine [extracellular space] -> ADP [cytosol] + L-Alanine [cytosol] + H+ [cytosol] + Phosphate [cytosol] | several | - | (WP_022663913.1 and WP_022664276.1 and WP_022664277.1 and WP_022666755.1 and WP_022668581.1) or (WP_022663914.1 and WP_022666754.1 and WP_022666756.1 and WP_022666757.1 and WP_022666758.1) | -
L-arabinose transport via proton symport | L-Arabinose [extracellular space] + H+ [extracellular space] <-> L-Arabinose [cytosol] + H+ [cytosol] | several | - | WP_022669299.1 | -
Cadmium transport out via ABC system | ATP [cytosol] + Cadmium [cytosol] + H2O [cytosol] -> ADP [cytosol] + H+ [cytosol] + Phosphate [cytosol] + Cadmium [extracellular space] | several | 3.6.3.46 | WP_022665398.1 | -
Citrate transport in via Ni complex | Citrate [extracellular space] + H+ [extracellular space] + Nickel [extracellular space] -> Citrate [cytosol] + H+ [cytosol] + Nickel [cytosol] | several | - | - | -
Cobalt (Co+2) transport via diffusion (extracellular to cytoplasm) | Co2+ [cytosol] <-> Co2+ [extracellular space] | several | - | WP_022666909.1 | -
Copper export via ATPase | ATP [cytosol] + Cu2+ [cytosol] + H2O [cytosol] -> ADP [cytosol] + H+ [cytosol] + Phosphate [cytosol] + Cu2+ [extracellular space] | several | 3.6.3.4 | WP_022665265.1 | -
Cytidine transport in via proton symport | Cytidine [extracellular space] + H+ [extracellular space] -> Cytidine [cytosol] + H+ [cytosol] | several | - | WP_022668655.1 | -
Dihydroxyacetone transport via facilitated diffusion | Dihydroxyacetone [extracellular space] <-> Dihydroxyacetone [cytosol] | several | - | - | -
Iron (II) transport via ABC system | ATP [cytosol] + H2O [cytosol] + Fe2+ [extracellular space] -> ADP [cytosol] + Fe2+ [cytosol] + H+ [cytosol] + Phosphate [cytosol] | several | - | WP_022664791.1 or WP_022667255.1 or (WP_022667255.1 and WP_022668058.1) | -
Iron (III) transport via ABC system | ATP [cytosol] + H2O [cytosol] + Fe3+ [extracellular space] -> ADP [cytosol] + Fe3+ [cytosol] + H+ [cytosol] + Phosphate [cytosol] | several | 3.6.3.30 | (WP_022665916.1 and WP_022667511.1 and WP_022667512.1) or (WP_022665916.1 and WP_022667511.1 and WP_022669332.1) or (WP_022665916.1 and WP_022667512.1 and WP_027362976.1) or (WP_022665916.1 and WP_022667512.1 and WP_084681319.1) or (WP_022665916.1 and WP_022669332.1 and WP_027362976.1) or (WP_022665916.1 and WP_022669332.1 and WP_084681319.1) or (WP_022667511.1 and WP_022667512.1 and WP_022669330.1) or (WP_022667511.1 and WP_022667512.1 and WP_084681263.1) or (WP_022667511.1 and WP_022669330.1 and WP_022669332.1) or (WP_022667511.1 and WP_022669332.1 and WP_084681263.1) or (WP_022667512.1 and WP_022669330.1 and WP_027362976.1) or (WP_022667512.1 and WP_022669330.1 and WP_084681319.1) or (WP_022667512.1 and WP_027362976.1 and WP_084681263.1) or (WP_022667512.1 and WP_084681263.1 and WP_084681319.1) or (WP_022669330.1 and WP_022669332.1 and WP_027362976.1) or (WP_022669330.1 and WP_022669332.1 and WP_084681319.1) or (WP_022669332.1 and WP_027362976.1 and WP_084681263.1) or (WP_022669332.1 and WP_084681263.1 and WP_084681319.1) | -
Iron  III  dicitrate transport via ABC system | ATP [cytosol] + H2O [cytosol] + 2 Citrate [extracellular space] + Fe3+ [extracellular space] -> ADP [cytosol] + 2 Citrate [cytosol] + Fe3+ [cytosol] + H+ [cytosol] + Phosphate [cytosol] | several | - | WP_022665119.1 and WP_022665120.1 and WP_027362573.1 | -
D-fructose transport via PEP:Pyr PTS | Phosphoenolpyruvate [cytosol] + D-Fructose [extracellular space] -> D-Fructose 1-phosphate [cytosol] + Pyruvate [cytosol] | several | - | WP_022663599.1 or WP_022668499.1 or (WP_022668499.1 and WP_022668770.1 and WP_022668771.1) | -
Fumarate reversible transport via symport | Fumarate [extracellular space] + H+ [extracellular space] <-> Fumarate [cytosol] + H+ [cytosol] | several | - | WP_027363091.1 | -
Galactarate transport in via proton symport | H+ [extracellular space] + D Galactarate [extracellular space] -> H+ [cytosol] + D Galactarate [cytosol] | several | - | WP_022667308.1 | -
Galactomannan transport via ABC system | ATP [cytosol] + H2O [cytosol] + Galactomannan(n=6 repeat units mannose, alpha-1,4 man) [extracellular space] -> ADP [cytosol] + H+ [cytosol] + Phosphate [cytosol] + Galactomannan(n=6 repeat units mannose, alpha-1,4 man) [cytosol] | several | - | - | -
D galactose transport in via proton symport | D-Galactose [extracellular space] + H+ [extracellular space] -> D-Galactose [cytosol] + H+ [cytosol] | several | - | - | -
D-galacturonate transport via proton symport, reversible | D-Galacturonate [extracellular space] + H+ [extracellular space] <-> D-Galacturonate [cytosol] + H+ [cytosol] | several | - | WP_022667312.1 or WP_022668995.1 | -
D-glucose transport via ABC system | ATP [cytosol] + H2O [cytosol] + D-Glucose [extracellular space] -> ADP [cytosol] + D-Glucose [cytosol] + H+ [cytosol] + Phosphate [cytosol] | several | 3.6.3.17 | WP_022666098.1 and WP_022667332.1 and WP_022667333.1 | -
D-gluconate transport via proton symport, reversible | D-Gluconate [extracellular space] + H+ [extracellular space] <-> D-Gluconate [cytosol] + H+ [cytosol] | several | - | - | -
D-glucuronate transport via proton symport, reversible | D-Glucuronate [extracellular space] + H+ [extracellular space] <-> D-Glucuronate [cytosol] + H+ [cytosol] | several | - | WP_022667312.1 or WP_022668995.1 | -
L-glutamine transport via ABC system | ATP [cytosol] + H2O [cytosol] + L-Glutamine [extracellular space] -> ADP [cytosol] + L-Glutamine [cytosol] + H+ [cytosol] + Phosphate [cytosol] | several | 3.6.3.21 | WP_022665477.1 and WP_022666373.1 and WP_027362387.1 | -
L-glutamate transport via ABC system | ATP [cytosol] + H2O [cytosol] + L-Glutamate [extracellular space] -> ADP [cytosol] + L-Glutamate [cytosol] + H+ [cytosol] + Phosphate [cytosol] | several | 3.6.3.21 | WP_022665475.1 and WP_027362693.1 | -
Glycine transport via ABC system | ATP [cytosol] + H2O [cytosol] + Glycine [periplasm] -> ADP [cytosol] + Glycine [cytosol] + H+ [cytosol] + Phosphate [cytosol] | several | - | WP_022663732.1 and WP_022663733.1 and WP_022663735.1 and WP_027362337.1 | -
Glycine betaine transport via ABC system | ATP [cytosol] + H2O [cytosol] + Glycine betaine [extracellular space] -> ADP [cytosol] + Glycine betaine [cytosol] + H+ [cytosol] + Phosphate [cytosol] | several | - | WP_022667840.1 and WP_027362722.1 and WP_084681244.1 | -
Glycine betaine transport via proton symport, reversible | Glycine betaine [extracellular space] + H+ [extracellular space] <-> Glycine betaine [cytosol] + H+ [cytosol] | several | - | WP_033398788.1 or WP_084680965.1 or WP_084681254.1 | -
Sn-Glycerol 3-phosphate transport via ABC system | ATP [cytosol] + H2O [cytosol] + Glycerol 3-phosphate [extracellular space] -> ADP [cytosol] + Glycerol 3-phosphate [cytosol] + H+ [cytosol] + Phosphate [cytosol] | several | 3.6.3.20 | (WP_022664138.1 and WP_022664140.1 and WP_022664141.1) or (WP_022663721.1 and WP_022663722.1 and WP_022663724.1 and WP_027362335.1) | -
L-isoleucine transport via ABC system | ATP [cytosol] + H2O [cytosol] + L-Isoleucine [extracellular space] -> ADP [cytosol] + H+ [cytosol] + L-Isoleucine [cytosol] + Phosphate [cytosol] | several | - | (WP_022663913.1 and WP_022664276.1 and WP_022664277.1 and WP_022666755.1 and WP_022668581.1) or (WP_022663914.1 and WP_022666754.1 and WP_022666756.1 and WP_022666757.1 and WP_022666758.1) | -
Potassium transport via uniport (facilitated diffusion) | Potassium [extracellular space] -> Potassium [cytosol] | several | - | WP_022665176.1 | -
L-leucine transport via ABC system | ATP [cytosol] + H2O [cytosol] + L-Leucine [extracellular space] -> ADP [cytosol] + H+ [cytosol] + L-Leucine [cytosol] + Phosphate [cytosol] | several | - | (WP_022663913.1 and WP_022664276.1 and WP_022664277.1 and WP_022666755.1 and WP_022668581.1) or (WP_022663914.1 and WP_022666754.1 and WP_022666756.1 and WP_022666757.1 and WP_022666758.1) | -
L lysine transport out via proton antiport reversible | L-Lysine [cytosol] + H+ [extracellular space] -> H+ [cytosol] + L-Lysine [extracellular space] | several | - | WP_022664158.1 or WP_022667124.1 | -
L malate reversible transport via proton symport | H+ [extracellular space] + L-Malate [extracellular space] <-> H+ [cytosol] + L-Malate [cytosol] | several | - | WP_027363091.1 | -
Maltose transport via ABC system | ATP [cytosol] + H2O [cytosol] + Maltose [extracellular space] -> ADP [cytosol] + H+ [cytosol] + Maltose [cytosol] + Phosphate [cytosol] | several | 3.6.3.19 | WP_022666098.1 and WP_022667332.1 and WP_022667333.1 | -
MALTHPabc | ATP [cytosol] + H2O [cytosol] + Maltoheptaose [extracellular space] -> ADP [cytosol] + H+ [cytosol] + Maltoheptaose [cytosol] + Phosphate [cytosol] | several | - | WP_022666098.1 and WP_022667332.1 and WP_022667333.1 | -
Magnesium transport in/out via permease (no H+) | Magnesium [extracellular space] -> Magnesium [cytosol] | several | - | WP_022666909.1 or WP_022668436.1 | -
Manganese transport via ABC system | ATP [cytosol] + H2O [cytosol] + Mn2+ [extracellular space] -> ADP [cytosol] + H+ [cytosol] + Mn2+ [cytosol] + Phosphate [cytosol] | several | 3.6.3.35 | WP_022665985.1 and WP_022665986.1 and WP_022665987.1 | -
Manganese transport in via proton symport | H+ [extracellular space] + Mn2+ [extracellular space] -> H+ [cytosol] + Mn2+ [cytosol] | several | - | WP_022666185.1 | -
Ammonia ireversible transport (periplasm) | H+ [periplasm] + Ammonium [periplasm] -> H+ [cytosol] + Ammonium [cytosol] | several | - | WP_022663995.1 | -
O-antigen unit (O5) translocase | H+ [periplasm] + Undecaprenyl diphosphate galactose-rhamnose-mannose-abequose-acetyl [cytosol] -> H+ [cytosol] + Undecaprenyl diphosphate galactose-rhamnose-mannose-abequose-acetyl [periplasm] | several | - | - | -
O-antigen unit (O5) translocase | Undecaprenyl diphosphate galactose-rhamnose-mannose-abequose-acetyl [periplasm] -> Undecaprenyl diphosphate galactose-rhamnose-mannose-abequose-acetyl [extracellular space] | several | - | - | -
PACt2r | H+ [extracellular space] + Phenylacetic acid [extracellular space] <-> H+ [cytosol] + Phenylacetic acid [cytosol] | several | - | - | -
Pdima translocase | Phthiocerol dimycocerosate A (Mtb) [cytosol] -> Phthiocerol dimycocerosate A (Mtb) [extracellular space] | several | - | - | -
Phosphate transport via ABC system | ATP [cytosol] + H2O [cytosol] + Phosphate [extracellular space] -> ADP [cytosol] + H+ [cytosol] + 2 Phosphate [cytosol] | several | 3.6.3.27 | WP_022663875.1 or WP_022666773.1 or (WP_022663875.1 and WP_022666772.1 and WP_027362837.1 and WP_033398504.1) or (WP_022663876.1 and WP_022663877.1 and WP_022663878.1 and WP_022666773.1) | -
Putrescine transport via ABC system | ATP [cytosol] + H2O [cytosol] + Putrescine [extracellular space] -> ADP [cytosol] + H+ [cytosol] + Phosphate [cytosol] + Putrescine [cytosol] | several | 3.6.3.31 | WP_022665215.1 and WP_022665216.1 and WP_022666381.1 and WP_022667401.1 | -
Agmatine/putrescine antiporter (periplasm) | Putrescine [cytosol] + Agmatine [periplasm] <-> Agmatine [cytosol] + Putrescine [periplasm] | several | - | WP_022665857.1 | -
D-ribose transport via ABC system | ATP [cytosol] + H2O [cytosol] + D-Ribose [extracellular space] -> ADP [cytosol] + H+ [cytosol] + Phosphate [cytosol] + D-Ribose [cytosol] | several | 3.6.3.17 | WP_022666098.1 and WP_022667332.1 and WP_022667333.1 | -
Ferredoxin:NAD oxidoreductase ( 2 protons traslocation) | 3 H+ [cytosol] + Nicotinamide adenine dinucleotide [cytosol] + Ferredoxin (reduced form 4:2) [cytosol] -> Nicotinamide adenine dinucleotide - reduced [cytosol] + 2 H+ [extracellular space] + Ferredoxin (oxidized form 4:2) [cytosol] | several | - | WP_022664430.1 and WP_022667387.1 and WP_022667468.1 and WP_022667469.1 and WP_022667470.1 and WP_022667471.1 | -
Sulfate transport in via proton symport | H+ [extracellular space] + Sulfate [extracellular space] -> H+ [cytosol] + Sulfate [cytosol] | several | - | WP_022663577.1 | -
Spermidine transport via ABC system | ATP [cytosol] + H2O [cytosol] + Spermidine [extracellular space] -> ADP [cytosol] + H+ [cytosol] + Phosphate [cytosol] + Spermidine [cytosol] | several | 3.6.3.31 | WP_022665215.1 and WP_022665216.1 and WP_022666381.1 and WP_022667401.1 | -
Sulfur diffusion | Sulfur [extracellular space] <-> Sulfur [cytosol] | several | - | none (spontaneous) | -
Thymidine transport in via proton symport | H+ [extracellular space] + Thymidine [extracellular space] -> H+ [cytosol] + Thymidine [cytosol] | several | - | WP_022668655.1 | -
Trehalose  transport via ABC system | ATP [cytosol] + H2O [cytosol] + Trehalose [extracellular space] -> ADP [cytosol] + H+ [cytosol] + Phosphate [cytosol] + Trehalose [cytosol] | several | - | WP_022666098.1 and WP_022667332.1 and WP_022667333.1 | -
Uracil transport in via proton symport | H+ [extracellular space] + Uracil [extracellular space] -> H+ [cytosol] + Uracil [cytosol] | several | - | WP_022667024.1 | -
L-valine transport via ABC system | ATP [cytosol] + H2O [cytosol] + L-Valine [extracellular space] -> ADP [cytosol] + H+ [cytosol] + Phosphate [cytosol] + L-Valine [cytosol] | several | - | (WP_022663913.1 and WP_022664276.1 and WP_022664277.1 and WP_022666755.1 and WP_022668581.1) or (WP_022663914.1 and WP_022666754.1 and WP_022666756.1 and WP_022666757.1 and WP_022666758.1) | -
D-xylose transport via ABC system | ATP [cytosol] + H2O [cytosol] + D-Xylose [extracellular space] -> ADP [cytosol] + H+ [cytosol] + Phosphate [cytosol] + D-Xylose [cytosol] | several | - | WP_022666098.1 and WP_022667332.1 and WP_022667333.1 | -
Zinc transport via ABC system | ATP [cytosol] + H2O [cytosol] + Zinc [extracellular space] -> ADP [cytosol] + H+ [cytosol] + Phosphate [cytosol] + Zinc [cytosol] | several | 3.6.3.5 | WP_022665985.1 and WP_022665986.1 and WP_022665987.1 | -

Genes: WP_022668655.1, WP_022665857.1, WP_022663913.1, WP_022664276.1, WP_022664277.1, WP_022666755.1, WP_022668581.1, WP_022663914.1, WP_022666754.1, WP_022666756.1, WP_022666757.1, WP_022666758.1, WP_022669299.1, WP_022665398.1, WP_022666909.1, WP_022665265.1, WP_022664791.1, WP_022667255.1, WP_022668058.1, WP_022665916.1, WP_022667511.1, WP_022667512.1, WP_022669332.1, WP_027362976.1, WP_084681319.1, WP_022669330.1, WP_084681263.1, WP_022665119.1, WP_022665120.1, WP_027362573.1, WP_022663599.1, WP_022668499.1, WP_022668770.1, WP_022668771.1, WP_027363091.1, WP_022667308.1, WP_022667312.1, WP_022668995.1, WP_022666098.1, WP_022667332.1, WP_022667333.1, WP_022665477.1, WP_022666373.1, WP_027362387.1, WP_022665475.1, WP_027362693.1, WP_022663732.1, WP_022663733.1, WP_022663735.1, WP_027362337.1, WP_022667840.1, WP_027362722.1, WP_084681244.1, WP_033398788.1, WP_084680965.1, WP_084681254.1, WP_022664138.1, WP_022664140.1, WP_022664141.1, WP_022663721.1, WP_022663722.1, WP_022663724.1, WP_027362335.1, WP_022665176.1, WP_022664158.1, WP_022667124.1, WP_022668436.1, WP_022665985.1, WP_022665986.1, WP_022665987.1, WP_022666185.1, WP_022663995.1, WP_022663875.1, WP_022666773.1, WP_022666772.1, WP_027362837.1, WP_033398504.1, WP_022663876.1, WP_022663877.1, WP_022663878.1, WP_022665215.1, WP_022665216.1, WP_022666381.1, WP_022667401.1, WP_022664430.1, WP_022667387.1, WP_022667468.1, WP_022667469.1, WP_022667470.1, WP_022667471.1, WP_022663577.1, WP_022667024.1

Subsystem: Transport